Organism: Granulicatella adiacens ATCC 49175. Proteins placed by automatic annotation (unreviewed entries).

Member: tRNA-guanosine(34) preQ1 transglycosylase (EC 2.4.2.29). Genes: tgt (HMPREF0444_0478, C8NEY3)
  7-aminomethyl-7-carbaguanine + guanosine(34) in tRNA = 7-aminomethyl-7-carbaguanosine(34) in tRNA + guanine [RHEA:24104]
Member: S-adenosylmethionine:tRNA ribosyltransferase-isomerase (EC 2.4.99.17). Genes: queA (HMPREF0444_0552, C8NF57)
  7-aminomethyl-7-carbaguanosine(34) in tRNA + S-adenosyl-L-methionine = epoxyqueuosine(34) in tRNA + adenine + L-methionine + 2 H(+) [RHEA:32155]

Pathway: tRNA-queuosine biosynthesis (trna modification) in Granulicatella adiacens ATCC 49175.
